Organism: Salimicrobium halophilum. Proteins placed by automatic annotation (unreviewed entries).

Sub-pathway: XMP from IMP
Step 1 of 1: IMP dehydrogenase (EC 1.1.1.205). Genes: guaB (SAMN04490247_2312, A0A1G8URN4)
  IMP + NAD(+) + H2O = XMP + NADH + H(+) [RHEA:11708]

Pathway: XMP biosynthesis via de novo pathway (purine metabolism) in Salimicrobium halophilum.
